Organism: Drosophila melanogaster

Inferred computationally, by protein orthology, from the curated human pathway; names of forms and residue numbers follow that pathway's proteins.

Steps, following the curated links (steps without a link are placed after those that make their inputs):

Reaction 1: p-Y705,S727-STAT3 dimerizes
Inputs: 2 phospho-Stat92E(2-770) {O-phospho-L-serine at 727, O4'-phospho-L-tyrosine at 705}
Outputs: p-Y705,S727-STAT3 dimer
Compartment: cytosol
Where:
  p-Y705,S727-STAT3 dimer = complex of 2 phospho-Stat92E(2-770) {O-phospho-L-serine at 727, O4'-phospho-L-tyrosine at 705}
PMID: 29873274, 25342631
Followed by: step 2

Reaction 2: p-Y705, p-S727 STAT3 dimer translocates to the nucleus
Inputs: p-Y705,S727-STAT3 dimer [cytosol]
Outputs: p-Y705,S727-STAT3 dimer [nucleoplasm]
PMID: 29873274, 25342631
Leads on, in another pathway, to: p-Y705,S727 STAT3 is acetylated

Reaction 3: PI3K synthesizes PIP3 downstream of ALK
Inputs: ATP [cytosol] + PIP2 [plasma membrane]
Outputs: ADP [cytosol] + PIP3 [plasma membrane]
Enzyme or catalyst: Active ALK:PI3K [plasma membrane], 1-phosphatidylinositol-4,5-bisphosphate 3-kinase activity (active unit: Pi3K92E(1-1070)) (EC 2.7.1.153)
Where:
  PIP2 = 1-phosphatidyl-1D-myo-inositol 4,5-bisphosphate(5-)
  PIP3 = 1-phosphatidyl-1D-myo-inositol 3,4,5-trisphosphate(7-)
  Active ALK:PI3K = complex of PI3K, Ghost homologue of Active ALK dimer
  PI3K = complex of Pi3K92E(1-1070), Pi3K21B(1-724)
PMID: 14962911, 11110708, 15588951, 18923524, 15374880, 11280786, 17353907, 18097461

Members (sub-pathways included) (6): HDAC1, HDAC3, Pi3K21B, Pi3K92E, Stat92E, nej

Pathway: Signaling by ALK
Reactome R-DME-201556

Part of: Signaling by Receptor Tyrosine Kinases
Contains the pathways:
- STAT3 nuclear events downstream of ALK signaling

PMID: 15226403, 23267434, 8122112, 31366041, 34646012, 26418745, 11278720, 29317532, 33411331, 17274988, 25331893, 27573755, 22086496, 16317043, 26630010, 9053841, 24125182, 12122009, 11607814, 17904822, 11121404, 29374774, 29455642, 30061385, 23889475, 34819673, 32442405, 24060861, 15886198, 23777859, 29054983, 33641239, 18097461